Organism: Spirodela polyrhiza
Source: MapMan bin assignment (PLAZA 5.0)

Genes assigned to this bin (4):
Spipo29G0013400, Spipo3G0104800, Spipo5G0043700, Spipo6G0058500

MapMan bin: Vesicle trafficking > post-Golgi trafficking > vacuolar protein sorting > lytic vacuole sorting receptor (VSR)
Identifier: 22.3.3.1
Parent bin: Vesicle trafficking > post-Golgi trafficking > vacuolar protein sorting
